# Mycolic acid biosynthesis - Labilibaculum antarcticum
KEGG pathway mbas00074
Organism: Labilibaculum antarcticum (Prokaryotes > Bacteria > Bacteroidota > Labilibaculum)
The steps and any description are KEGG's general ones. This genome's genes are matched to them by orthology.
Class: Metabolism > Lipid metabolism

Mycolic acids are alpha-alkyl, beta-hydroxy long-chain fatty acids, which are essential components of the cell walls of mycobacteria and related bacteria such as Nocardia and Rhodococcus. The structures of mycolic acids are composed of a meromycolic chain and an alpha-branch. Functional groups and carbon chain lengths vary depending on the genus, species and strain levels of bacteria. Corynebacteria also synthesize mycolic acids, called corynomycolic acids, which are shorter and less modified than mycobacterial mycolic acids. In mycobacteria, the biosynthetic pathway starts with de novo synthesis and elongation of fatty acids by FAS I and FAS II, respectively. FAS II products undergo further elongation, desaturation and modification to produce meromycolic acids, while carboxylation of very-long-chain acyl-CoA further elongated by FAS I yields carboxyacyl-CoA (alpha-branch). Mycolic beta-ketoester formed by condensation of the activated meromycolic chain and the carboxylated acyl chain, upon reduction, leads to the mature mycolate, TMM (trehalose monomycolate). Mycolyltransferase (Ag85) then catalyzes the transfer of a mycolate from TMM to the cell wall arabinogalactan and to other TMMs to form mAGP and TDM (trehalose dimycolate), respectively.

## Reactions
* Malonyl-CoA + Acyl-carrier protein => Malonyl-[acyl-carrier protein]. Malonyl-CoA + Acyl-carrier protein <=> CoA + Malonyl-[acyl-carrier protein] (R01626, EC 2.3.1.39). Catalysed by [acyl-carrier-protein] S-malonyltransferase: ALGA_1069.
